Organism: Pisum sativum
Source: MapMan bin assignment (PLAZA 5.0)

Genes assigned to this bin (1):
- Psat5g207280

MapMan bin: Coenzyme metabolism > tetrapyrrol biosynthesis > siroheme biosynthesis > uroporphyrinogen III methyltransferase
Identifier: 7.12.3.1
Parent bin: Coenzyme metabolism > tetrapyrrol biosynthesis > siroheme biosynthesis
